Pyridoxal 5'-phosphate salvage in Anopheles christyi

Class: Cofactor metabolism. Proteins placed by automatic annotation (unreviewed entries).

Other members. Genes: ACHR003013 (A0A182JWY2)
